CTP biosynthesis via de novo pathway in Flavobacterium degerlachei

Class: Pyrimidine metabolism. Proteins placed by automatic annotation (unreviewed entries).

Sub-pathway: UDP from UMP (UMPK route)
Step 1 of 1: UMP kinase (EC 2.7.4.22). Genes: pyrH (SAMN05444338_11298, A0A1H3D5R7)
  UMP + ATP = UDP + ADP [RHEA:24400]

Sub-pathway: CTP from UDP
Step 2 of 2: CTP synthase (glutamine hydrolyzing) (EC 6.3.4.2). Genes: pyrG (SAMN05444338_102287, A0A1H2TAF4)
  UTP + L-glutamine + ATP + H2O = CTP + L-glutamate + ADP + phosphate + 2 H(+) [RHEA:26426]
  L-glutamine + H2O = L-glutamate + NH4(+) [RHEA:15889]
  UTP + NH4(+) + ATP = CTP + ADP + phosphate + 2 H(+) [RHEA:16597]
